Protoporphyrin-IX biosynthesis in Neoroseomonas alkaliterrae

Class: Porphyrin-containing compound metabolism. Proteins placed by automatic annotation (unreviewed entries).

Sub-pathway: 5-aminolevulinate from glycine
Step 1 of 1: 5-aminolevulinate synthase (EC 2.3.1.37). Genes: FHS88_001995 (A0A840XT82)
  succinyl-CoA + glycine + H(+) = 5-aminolevulinate + CO2 + CoA [RHEA:12921]

Sub-pathway: coproporphyrinogen-III from 5-aminolevulinate
Step 1 of 4: porphobilinogen synthase (EC 4.2.1.24). Genes: FHS88_002145 (A0A840XTN6)
  2 5-aminolevulinate = porphobilinogen + 2 H2O + H(+) [RHEA:24064]
Step 2 of 4: hydroxymethylbilane synthase (EC 2.5.1.61). Genes: hemC (FHS88_002014, A0A840XMT0), hemC (FHS88_001609, A0A840Y6G1)
  4 porphobilinogen + H2O = hydroxymethylbilane + 4 NH4(+) [RHEA:13185]
Step 4 of 4: uroporphyrinogen decarboxylase (EC 4.1.1.37). Genes: hemE (FHS88_000389, A0A840XNI3)
  uroporphyrinogen III + 4 H(+) = coproporphyrinogen III + 4 CO2 [RHEA:19865]

Sub-pathway: protoporphyrinogen-IX from coproporphyrinogen-III (AdoMet route)
Step 1 of 1: coproporphyrinogen dehydrogenase (EC 1.3.98.3). Genes: FHS88_002751 (A0A840XRQ9)
  coproporphyrinogen III + 2 S-adenosyl-L-methionine = protoporphyrinogen IX + 2 5'-deoxyadenosine + 2 L-methionine + 2 CO2 [RHEA:15425]

Sub-pathway: protoporphyrinogen-IX from coproporphyrinogen-III (O2 route)
Step 1 of 1: coproporphyrinogen oxidase (EC 1.3.3.3). Genes: hemF (FHS88_000027, A0A840XUU1)
  coproporphyrinogen III + O2 + 2 H(+) = protoporphyrinogen IX + 2 CO2 + 2 H2O [RHEA:18257]

Sub-pathway: protoporphyrin-IX from protoporphyrinogen-IX
Step 1 of 1. Genes: FHS88_003551 (A0A840YBY5)
  protoporphyrinogen IX + 3 A = protoporphyrin IX + 3 AH2 [RHEA:62000]
